acetaldehyde biosynthesis II

Organism: Thellungiella parvula
Source: TparvulaCyc enzyme list, placed on PMN pathways by enzyme name (computationally predicted pathway/genome database)

Identifier: PWY-6330
Synonyms: PDH-bypass; ligt-dark transition acetaldehyde biosynthesis
Pathway class: Acetaldehyde Biosynthesis; Phytoalexin Biosynthesis
Expected taxonomic range: Viridiplantae
Expected taxonomic range: Viridiplantae
References: PMID 19698964, 16666209, 16665586, 19538397

Summary (from the reference record of this pathway):
Acetaldehyde is one of the products that are released by plants into the atmosphere. This compound is reactive and of immense interest to atmospheric chemists, who are not able to account for large amounts of biogenic acetaldehyde [PMID 19538397]. Two models that explain the biosynthesis of acetaldehyde have been proposed. According to the model depicted here, which is related to light-dark transition, acetaldehyde is produced as a correction for imbalance in the cytosolic and mitochondrial pyruvate concentrations. This pathway premises on the hypothesis that the acetaldehyde is synthesized in the leaf itself by the action of tissue localized pyruvate decarboxylase, which is usually present in the leaf veins and petioles [PMID 19698964]. This pathway is similar to the (pyruvate dehydrogenase) PDH-bypass pathway for acetaldehyde that has been studied in the context of pollen development.

Steps:
1. H+ + pyruvate => acetaldehyde + CO2 (EC 4.1.1.1; RXN-6161)
   enzyme: pyruvate decarboxylase, encoded by TP6G40640, TP6G16910

Genes (2): TP6G40640, TP6G16910
